Organism: Triticum dicoccoides
Source: MapMan bin assignment (PLAZA 5.0)

Phosphodiesterase (2):
LOC119354279, LOC119363441

Component peptidase (2):
TRIDC7AG018980, LOC119340828

MapMan bin: DNA damage response > DNA-protein crosslink (DPC) repair
Identifier: 14.10
Parent bin: DNA damage response
Child terms with annotated genes: DNA damage response > DNA-protein crosslink (DPC) repair > tyrosyl-DNA phosphodiesterase (TDP1) (2); DNA damage response > DNA-protein crosslink (DPC) repair > protein component peptidase (WSS1a) (2)
